Organism: Candidatus Nitronauta litoralis, genome GCA_015698285.1 (Other_Bacteria); 6 of 9 orthologous groups of one pathway present.

- NadB, Aspartate oxidase (COG0029; EC 1.4.3.16): G3M70_00100 (QPJ63650.1, 560 aa), G3M70_09500 (QPJ62091.1, 560 aa)
- NadA, Quinolinate synthase (COG0379; EC 2.5.1.72): G3M70_02770 (QPJ63687.1, 308 aa)
- NadC, Nicotinate-nucleotide pyrophosphorylase (COG0157; EC 2.4.2.19): G3M70_16510 (QPJ63391.1, 308 aa)
- NadD, Nicotinate mononucleotide adenylyltransferase (COG1057; EC 2.7.7.18): G3M70_09470 (QPJ62086.1, 221 aa)
- NadE, NAD+ synthase (COG0171; EC 6.3.1.5): G3M70_09995 (QPJ62184.1, 548 aa)
- PncC, Nicotinamide mononucleotide deamidase (COG1546; EC 3.5.1.42): G3M70_12985 (QPJ62740.1, 417 aa)
Not found in this genome: PncB (COG1488), NadR (COG1056), NadR3 (COG3172)

Pathway or system: NAD biosynthesis.
